Fluorobenzoate degradation - Christiangramia fulva
KEGG pathway grs00364
Organism: Christiangramia fulva (Prokaryotes > Bacteria > Bacteroidota > Christiangramia)
The steps and any description are KEGG's general ones. This genome's genes are matched to them by orthology.
Class: Metabolism > Xenobiotics biodegradation and metabolism

[Reactions]
* 5-Fluoromuconolactone => 2-Maleylacetate. 5-Fluoromuconolactone + H2O <=> 2-Maleylacetate + Hydrofluoric acid (R08120, EC 3.1.1.45). Catalysed by carboxymethylenebutenolidase: C7S20_16305.
* 4-Fluoromuconolactone => 2-Maleylacetate. 4-Fluoromuconolactone + H2O <=> 2-Maleylacetate + Hydrofluoric acid (R08121, EC 3.1.1.45). Catalysed by carboxymethylenebutenolidase: C7S20_16305.
